Haecon_GEMv08 (haecon-GEM): Cholesterol metabolism
Organism: Haemonchus contortus
47 reactions and 14 genes.

- acetoacetyl-CoA + acetyl-CoA + H2O → CoA + H+ + HMG-CoA in the cytosol. acetyl-CoA:acetoacetyl-CoA C-acetyltransferase (thioester-hydrolysing, carboxymethyl-forming), encoded by V3C99_015195. PMID 7913309, 11087424, 11108725, 1358203, 7893153.
- (R)-5-diphosphomevalonate + ATP → ADP + CO2 + isopentenyl-pPP + Pi in the cytosol. ATP:(R)-5-diphosphomevalonate carboxy-lyase (adding ATP, encoded by V3C99_010855. PMID 8626466, 11108725, 12121718, 12520181, 12736493, 12913254, 14972328, 15467276, 17180682, 9375384.
- dimethylallyl-PP + isopentenyl-pPP → geranyl-PP + PPi in the cytosol. Dimethylallyl-diphosphate:isopentenyl-diphosphate dimethylallyltranstransferase, encoded by V3C99_004842. PMID 10026212, 9741684, 16684881, 11108725, 12121718, 17180682, 7295734, 8119922, 8188698.
- geranyl-PP + isopentenyl-pPP → farnesyl-PP + PPi in the cytosol. Geranyl-diphosphate:isopentenyl-diphosphate geranyltrans-transferase, encoded by V3C99_004842. PMID 10026212, 9741684, 16684881, 11108725, 12121718, 17180682, 7295734, 8119922, 8188698.
- farnesyl-PP + isopentenyl-pPP → PPi + 2-Trans,6-Trans,10-Trans-Geranylgeranyl Diphosphate in the cytosol. Farnesyltranstransferase, encoded by V3C99_008853. PMID 17477828, 17477829.
- H+ + NADH + O2 + provitamin D3 → 27alpha-hydroxy-7-dehydrocholesterol + H2O + NAD+ in the cytosol. MAR01531, encoded by V3C99_012602. PMID 11254748, 12581873.
- H+ + NADPH + zymosterol → cholestenol + NADP+ in the cytosol. MAR01570, encoded by V3C99_011012. PMID 12162789, 9291139, 9638657.
- HMG-CoA → acetoacetate + acetyl-CoA in the mitochondria. (S)-3-hydroxy-3-methylglutaryl-CoA acetoacetate-lyase (acetyl-CoA-forming), encoded by V3C99_018973. PMID 8440722, 164460.
- 2 H+ + HMG-CoA + 2 NADPH → (R)-mevalonate + CoA + 2 NADP+ in the peroxisome. (R)-Mevalonate:NADP+ oxidoreductase (CoA acylating), encoded by V3C99_011395. PMID 10698924, 11108725, 12454262, 3745272, 3883347.
- (R)-mevalonate + ATP → ADP + H+ + (R)-5-phosphomevalonate in the peroxisome. Mevalonate Kinase (ATP), encoded by V3C99_001163. PMID 11111079.
- ATP + (R)-5-phosphomevalonate → ADP + (R)-5-diphosphomevalonate in the peroxisome. Phosphomevalonate Kinase, encoded by V3C99_016290. PMID 11111079.
- ATP + (R)-5-diphosphomevalonate → ADP + CO2 + isopentenyl-pPP + Pi in the peroxisome. Diphosphomevalonate Decarboxylase, encoded by V3C99_010855. PMID 8188698.
- isopentenyl-pPP + dimethylallyl-PP → PPi + geranyl-PP in the peroxisome. Dimethylallyltranstransferase, encoded by V3C99_004842. PMID 8188698.
- isopentenyl-pPP + geranyl-PP → PPi + farnesyl-PP in the peroxisome. Geranyltranstransferase, encoded by V3C99_004842. PMID 8188698.
- isopentenyl-pPP ⇌ dimethylallyl-PP in the peroxisome. Isopentenyl-Diphosphate D-Isomerase, encoded by V3C99_001032. PMID 11111079.
- H+ + NADPH + Zymosterol Intermediate 2 → NADP+ + zymosterol in the endoplasmic reticulum. C-3 Sterol Keto Reductase (Zymosterol), encoded by V3C99_011642. PMID 12829805.
- H+ + NADPH + zymosterol ⇌ NADP+ + cholestenol in the endoplasmic reticulum. Delta24-Sterol Reductase, encoded by V3C99_011012. PMID 12162789, 9291139, 9638657.
- zymosterol → 5alpha-cholesta-7,24-dien-3beta-ol in the endoplasmic reticulum. 3-Beta-Hydroxysteroid-Delta (8), Delta (7)-Isomerase, no gene assigned. PMID 10391219. reaction added by gap filling
- NADP+ + lathosterol ⇌ H+ + NADPH + 5alpha-cholesta-7,24-dien-3beta-ol in the endoplasmic reticulum. Lanosterol D24-Reductase, encoded by V3C99_011012. PMID 7946524.
- H+ + NADPH + 7-dehydrodesmosterol → NADP+ + desmosterol in the endoplasmic reticulum. 7-Dehydrocholesterol Reductase, encoded by V3C99_016670. PMID 9465114.
- FADH2 + desmosterol → cholesterol + FAD in the endoplasmic reticulum. 24-Dehydrocholesterol Reductase [Precursor], encoded by V3C99_011012. PMID 17984220, 19520779, 19520780.
- H+ + NADPH + desmosterol → cholesterol + NADP+ in the endoplasmic reticulum. Desmosterol Reductase, encoded by V3C99_011012. PMID 17015489, 18216769, 6833883, 11229876.
- 2 H+ + 2 NADPH + HMG-CoA → CoA + 2 NADP+ + (R)-mevalonate in the endoplasmic reticulum. Hydroxymethylglutaryl Coenzyme A Reductase (Ir), encoded by V3C99_011395. PMID 2991281.
- HMG-CoA → acetyl-CoA + acetoacetate in the peroxisome. Hydroxymethylglutaryl Coenzyme A Lyase, encoded by V3C99_018973. PMID 11111079.
- cholesterol + H+ + NADPH + O2 ⇌ H2O + NADP+ + 20-hydroxycholesterol in the mitochondria. Cholesterol Monooxygenase, no gene assigned. PMID 1525048.
- 2 H2O + 4alpha-methylzymosterol → CO2 + 6 H+ + zymosterol in the endoplasmic reticulum. Biosynthesis of Steroids Enzyme Catalyzed, no gene assigned. PMID 11108725.
- H+ + NADPH + 7-dehydrodesmosterol ⇌ NADP+ + desmosterol in the nucleus. 7-Dehydrocholesterol Reductase, encoded by V3C99_016670. PMID 11111101.
- H+ + NADPH + desmosterol ⇌ NADP+ + cholesterol in the nucleus. MAR03419, no gene assigned. PMID 11111101.
- H+ + NADPH + 4,4-Dimethylcholesta-8(9),14-Dien-3Beta-Ol ⇌ NADP+ + 4,4-dimethyl-5alpha-cholesta-8-en-3-beta-ol in the endoplasmic reticulum. Delta14-Sterol Reductase, encoded by V3C99_016670. PMID 11111101.
- 3 24,25-dihydrolanosterol + CO2 ⇌ 2 H2O + 3 4,4-Dimethylcholesta-8(9),14-Dien-3Beta-Ol + 4 One Carbon Unit in the cytosol. MAR03536, no gene assigned. PMID 11111101.
- H+ + NADPH + 4,4-Dimethylcholesta-8(9),14-Dien-3Beta-Ol ⇌ 4,4-dimethyl-5alpha-cholesta-8-en-3-beta-ol + NADP+ in the cytosol. Delta14-Sterol Reductase, encoded by V3C99_016670. PMID 11111101.
- CO2 + 3 lanosterol → 3 4,4-dimethyl-5alpha-cholesta-8,14,24-trien-3beta-ol + 2 H2O + 4 One Carbon Unit in the cytosol. MAR03598, no gene assigned. PMID 11111101.
- H2O + 1-Gamma-Linolenoyl-Cholesterol, Cholesterol-Ester (18:3, Delta 6, 9, 12) → cholesterol + gamma-linolenate + H+ in the lysosome. Hydrolysis of 1-Gamma-Linolenoyl-Cholesterol, Cholesterol-Ester (18:3, Delta 6, 9, 12), encoded by V3C99_014168. PMID 377822.
- H2O + 1-Linoleoyl-Cholesterol, Cholesterol-Ester (18:2, Delta 9, 12) → cholesterol + H+ + linoleate in the lysosome. Hydrolysis of 1-Linoleoyl-Cholesterol, Cholesterol-Ester (18:2, Delta 9, 12), encoded by V3C99_014168. PMID 377822.
- H2O + 1-Vaccenoyl-Cholesterol, Cholesterol-Ester (18:1, Delta 11) → cholesterol + cis-vaccenic acid + H+ in the lysosome. Hydrolysis of 1-Vaccenoyl-Cholesterol, Cholesterol-Ester (18:1, Delta 11), encoded by V3C99_014168. PMID 377822.
- H2O + 1-Timnodnoyl-Cholesterol, Cholesterol-Ester (20:5, Delta 5,8,11,14,17) → cholesterol + EPA + H+ in the lysosome. Hydrolysis of 1-Timnodnoyl-Cholesterol, Cholesterol-Ester (20:5, Delta 5, 8, 11, 14, 17), encoded by V3C99_014168. PMID 377822.
- H2O + Cholesteryl Arachidonate, Cholesterol-Ester (20:4, Delta 5,8,11,14) → arachidonate + cholesterol + H+ in the lysosome. Hydrolysis of Cholesteryl Arachidonate, Cholesterol-Ester (20:4, Delta 5, 8, 11, 14), encoded by V3C99_014168. PMID 377822.
- H2O + Cholesteryl Docosahexanoate, Cholesterol-Ester (22:6, Delta 4,7,10,13,16,19) → cholesterol + DHA + H+ in the lysosome. Hydrolysis of Cholesteryl Docosahexanoate, Cholesterol-Ester (22:6, Delta 4, 7, 10, 13, 16, 19), encoded by V3C99_014168. PMID 377822.
- (R)-mevalonate + H+ → H2O + Mevalonate-Lactone in the cytosol. Formation of Mevalonate-Lactone, no gene assigned. PMID 11522061.
- H+ + NADPH + O2 + lathosterol → 2 H2O + NADP+ + provitamin D3 in the endoplasmic reticulum. Lathosterol Oxidase, no gene assigned. PMID 10344195. reaction added by gap filling
- H+ + NADPH + provitamin D3 → cholesterol + NADP+ in the endoplasmic reticulum. 7-Dehydrocholesterol Reductase, encoded by V3C99_016670. PMID 15670717.
- H+ + NADPH + 2 farnesyl-PP → NADP+ + 2 PPi + squalene in the endoplasmic reticulum. Squalene Synthase, no gene assigned. PMID 1318747. reaction added by gap filling
- H+ + NADPH + O2 + squalene → H2O + NADP+ + squalene 2,3-oxide in the endoplasmic reticulum. Squalene Epoxidase, Endoplasmic Reticular (NADP), no gene assigned. PMID 1964954. reaction added by gap filling
- squalene 2,3-oxide → lanosterol in the endoplasmic reticulum. Lanosterol Synthase, no gene assigned. PMID 17925399, 17925400, 18830876, 18830877. reaction added by gap filling
- 2 H+ + 3 NADPH + 3 O2 + lanosterol → formate + 4 H2O + 3 NADP+ + 4,4-dimethyl-5alpha-cholesta-8,14,24-trien-3beta-ol in the endoplasmic reticulum. Lanosterol, NADPH:Oxygen Oxidoreductase (14-Methyl Cleaving), no gene assigned. PMID 11969204, 7946524. reaction added by gap filling
- H+ + NADPH + 4,4-dimethyl-5alpha-cholesta-8,14,24-trien-3beta-ol → NADP+ + 14-demethyllanosterol in the endoplasmic reticulum. C-14 Sterol Reductase, encoded by V3C99_016670. PMID 11969204, 16784888, 7946524.
- H+ + NADPH + 2 O2 + 14-demethyllanosterol → 2 H2O + NADP+ + 4alpha-carboxy-4beta-methyl-5alpha-cholesta-8,24-dien-3beta-ol in the endoplasmic reticulum. Methylsterol Monooxygenase, no gene assigned. PMID 14653780, 6299366, 7430141.

Genes: V3C99_015195, V3C99_010855, V3C99_004842, V3C99_012602, V3C99_011012, V3C99_018973, V3C99_011395, V3C99_016670, V3C99_011642, V3C99_001032, V3C99_001163, V3C99_016290, V3C99_014168, V3C99_008853